Mureine biosynthesis in Tamlana carrageenivorans UJ94

Genome GCF_002893765.1 (Bacteroidota); 11 of 11 orthologous groups present.

- MurA, UDP-N-acetylglucosamine enolpyruvyl transferase (COG0766; EC 2.5.1.7): C1A40_RS13310 (WP_102996315.1, 436 aa)
- MurB, UDP-N-acetylmuramate dehydrogenase (COG0812; 1.3.1.98): C1A40_RS10160 (WP_102995802.1, 337 aa)
- MurC, UDP-N-acetylmuramate-alanine ligase (COG0773; EC 6.3.2.8): C1A40_RS03920 (WP_102994754.1, 451 aa), C1A40_RS10985 (WP_102995927.1, 450 aa)
- MurD, UDP-N-acetylmuramoylalanine-D-glutamate ligase (COG0771; EC 6.3.2.9): C1A40_RS10970 (WP_241910539.1, 445 aa)
- MurE, UDP-N-acetylmuramyl tripeptide synthase (COG0769; EC 6.3.2.13): C1A40_RS10960 (WP_102995922.1, 487 aa)
- MurF, UDP-N-acetylmuramyl pentapeptide synthase (COG0770; EC 6.3.2.10): C1A40_RS04110 (WP_102994788.1, 426 aa)
- Rfe, UDP-N-acetylmuramyl pentapeptide phosphotransferase/UDP-N-acetylglucosamine-1-phosphate transferase (COG0472; EC 2.7.8.13): C1A40_RS10305 (WP_102995827.1, 362 aa), C1A40_RS10965 (WP_102995923.1, 413 aa)
- MurG, UDP-N-acetylglucosamine:LPS N-acetylglucosamine transferase (COG0707; EC 2.4.1.227): C1A40_RS00895 (WP_102994245.1, 464 aa), C1A40_RS10980 (WP_241910387.1, 362 aa)
- MurI, Glutamate racemase (COG0796; EC 5.1.1.3): C1A40_RS04820 (WP_102994905.1, 259 aa)
- DdlA, D-alanine-D-alanine ligase (COG1181; EC 6.3.2.4): C1A40_RS10260 (WP_102995819.1, 326 aa)
- Alr, Alanine racemase (COG0787; EC 5.1.1.1): C1A40_RS07280 (WP_102995330.1, 369 aa)
